Gut microbiome atlas model msp_0841: alpha-Linolenic acid metabolism
Organism: unclassified Oscillibacter (metagenomic species pangenome msp_0841)
6 reactions.
The model file names no subsystems; reactions are grouped by the subsystem or pathway that their identifiers have in BiGG, VMH, KEGG or MetaCyc, so a group may be only a fragment of its pathway.

1. rxn07679, EC 4.2.1.17, 4.2.1.74
   H2O + trans-2-Enoyl-OPC8-CoA -> 3-Hydroxy-OPC8-CoA  (cytosol)

2. rxn07680, EC 1.1.1.35, 1.1.1.211
   NADH + H+ + 3-Oxo-OPC8-CoA -> NAD + 3-Hydroxy-OPC8-CoA  (cytosol)

3. rxn07683, EC 4.2.1.17, 4.2.1.74
   H2O + trans-2-Enoyl-OPC6-CoA -> 3-Hydroxy-OPC6-CoA  (cytosol)

4. rxn07684, EC 1.1.1.35, 1.1.1.211
   NADH + H+ + 3-Oxo-OPC6-CoA -> NAD + 3-Hydroxy-OPC6-CoA  (cytosol)

5. rxn07687, EC 4.2.1.17, 4.2.1.74
   H2O + trans-2-Enoyl-OPC4-CoA -> 3-Hydroxy-OPC4-CoA  (cytosol)

6. rxn07688, EC 1.1.1.35, 1.1.1.211
   NADH + H+ + 3-Oxo-OPC4-CoA -> NAD + 3-Hydroxy-OPC4-CoA  (cytosol)